# Protein biosynthesis > organelle machinery > translation initiation > initiation factor (IF-2)

Organism: Citrus clementina
Source: MapMan bin assignment (PLAZA 5.0)

Genes assigned to this bin (2):
- LOC18045770 (translation initiation factor IF-2, chloroplastic)
- LOC18041405 (translation initiation factor IF-2)

Identifier: 17.7.3.3
Parent bin: Protein biosynthesis > organelle machinery > translation initiation
